Homologous recombination - Moniliophthora perniciosa
KEGG pathway mpr03440
Organism: Moniliophthora perniciosa (Eukaryotes > Fungi > Basidiomycetes > Agaricomycetes)
The steps and any description are KEGG's general ones. This genome's genes are matched to them by orthology.
Class: Genetic Information Processing > Replication and repair

Genes:
* MPER_09035: hypothetical protein [K10865]
* MPER_04450: hypothetical protein [K08775]
* MPER_12983: hypothetical protein [K10740]
* MPER_13524: hypothetical protein [K04482]
* MPER_11878: hypothetical protein [K10873]
* MPER_10466: hypothetical protein [K02328]
* MPER_08103: hypothetical protein [K03504]
* MPER_12255: hypothetical protein [K03505]
* MPER_12103: hypothetical protein [K03165; EC 5.6.2.1]
